L-lysine biosynthesis via AAA pathway in Metallosphaera sedula DSM 5348

Class: Amino-acid biosynthesis. Proteins placed by automatic annotation (unreviewed entries).

Sub-pathway: L-alpha-aminoadipate from 2-oxoglutarate
Step 1 of 5: homocitrate synthase (EC 2.3.3.14). Genes: Msed_1765 (A4YHL8)
  acetyl-CoA + 2-oxoglutarate + H2O = (2R)-homocitrate + CoA + H(+) [RHEA:12929]

Sub-pathway: L-lysine from L-alpha-aminoadipate (Thermus route)
Step 3 of 5: [amino-group carrier protein]-6-phospho-L-2-aminoadipate reductase (EC 1.2.1.103); [amino-group carrier protein]-5-phospho-L-glutamate reductase (EC 1.2.1.106). Genes: lysY (Msed_0164, A4YD39)
  [amino-group carrier protein]-C-terminal-N-(1-carboxy-5-oxopentan-1-yl)-L-glutamine + phosphate + NADP(+) = [amino-group carrier protein]-C-terminal-N-(1-carboxy-5-phosphooxy-5-oxopentan-1-yl)-L-glutamine + NADPH + H(+) [RHEA:41948]
  [amino-group carrier protein]-C-terminal-gamma-(L-glutamyl-5-semialdehyde)-L-glutamate + phosphate + NADP(+) = [amino-group carrier protein]-C-terminal-gamma-(5-phospho-L-glutamyl)-L-glutamate + NADPH + H(+) [RHEA:52668]
Step 4 of 5: [amino group carrier protein]-gamma-(L-lysyl)-L-glutamate aminotransferase (EC 2.6.1.118); [amino-group carrier protein]-gamma-(L-ornithyl)-L-glutamate aminotransferase (EC 2.6.1.124). Genes: lysJ (Msed_0169, A4YD44)
  [amino-group carrier protein]-C-terminal-gamma-(L-lysyl)-L-glutamate + 2-oxoglutarate = [amino-group carrier protein]-C-terminal-N-(1-carboxy-5-oxopentan-1-yl)-L-glutamine + L-glutamate [RHEA:41952]
  [amino-group carrier protein]-C-terminal-gamma-(L-ornithyl)-L-glutamate + 2-oxoglutarate = [amino-group carrier protein]-C-terminal-gamma-(L-glutamyl-5-semialdehyde)-L-glutamate + L-glutamate [RHEA:52672]
Step 5 of 5: [amino group carrier protein]-lysine hydrolase (EC 3.5.1.130); [amino group carrier protein]-ornithine hydrolase (EC 3.5.1.132). Genes: lysK (Msed_0170, A4YD45)
  [amino-group carrier protein]-C-terminal-gamma-(L-lysyl)-L-glutamate + H2O = [amino-group carrier protein]-C-terminal-L-glutamate + L-lysine [RHEA:48684]
  [amino-group carrier protein]-C-terminal-gamma-(L-ornithyl)-L-glutamate + H2O = [amino-group carrier protein]-C-terminal-L-glutamate + L-ornithine [RHEA:52676]
